Glycosylphosphatidylinositol-anchor biosynthesis in Tetraodon nigroviridis

Class: Glycolipid biosynthesis. Proteins placed by automatic annotation (unreviewed entries).

Member: phosphatidylinositol N-acetylglucosaminyltransferase (EC 2.4.1.198). Genes: ENSTNIG00000013911.1 (H3D8S5)
  a 1,2-diacyl-sn-glycero-3-phospho-(1D-myo-inositol) + UDP-N-acetyl-alpha-D-glucosamine = a 6-(N-acetyl-alpha-D-glucosaminyl)-1-(1,2-diacyl-sn-glycero-3-phospho)-1D-myo-inositol + UDP + H(+) [RHEA:14789]
Other members. Genes: ENSTNIG00000009994.1 (H3C356), ENSTNIG00000002626.1 (H3CAA8), ENSTNIG00000006077.1 (H3CKP2), ENSTNIG00000006202.1 (H3CL21), ENSTNIG00000008128.1 (H3CRR9), ENSTNIG00000008750.1 (H3CTL4), ENSTNIG00000009660.1 (H3CWA4), ENSTNIG00000010964.1 (H3D058), ENSTNIG00000017627.1 (Q4RKZ7), ENSTNIG00000017492.1 (Q4RLI5), ENSTNIG00000008563.1 (Q4SLE5), ENSTNIG00000008536.1 (Q4SLH5), ENSTNIG00000003606.1 (Q4T7V6), ENSTNIG00000002119.1 (Q4TFS4)
